# Protein homeostasis > ubiquitin-proteasome system > N-degron pathways > Pro/N-degron pathway

Organism: Magnolia biondii
Source: MapMan bin assignment (PLAZA 5.0)

Protein homeostasis > ubiquitin-proteasome system > N-degron pathways > Pro/N-degron pathway > GID ubiquitination complex (13):
MBI02_g23397_MAGBIO, MBI02_g40083_MAGBIO, MBI04_g34751_MAGBIO, MBI05_g05301_MAGBIO, MBI05_g35634_MAGBIO, MBI06_g32171_MAGBIO, MBI10_g16784_MAGBIO, MBI14_g46412_MAGBIO, MBI15_g19743_MAGBIO, MBI17_g24661_MAGBIO, MBI17_g31748_MAGBIO, MBI17_g33789_MAGBIO, MBI18_g38095_MAGBIO

Identifier: 19.2.1.3
Parent bin: Protein homeostasis > ubiquitin-proteasome system > N-degron pathways
Child terms with annotated genes: Protein homeostasis > ubiquitin-proteasome system > N-degron pathways > Pro/N-degron pathway > GID ubiquitination complex (13)
